A KEGG organism pathway
Organism: Desulfomicrobium orale (Prokaryotes > Bacteria > Thermodesulfobacteriota > Desulfomicrobium)
Genes are placed on KEGG's reference pathway by orthology. The organism may not use every step.

Genes
AXF15_07975: peptidyl-prolyl cis-trans isomerase A [K03767; EC 5.2.1.8]
AXF15_11575: peptidylprolyl isomerase [K03767; EC 5.2.1.8]

This pathway is Viral life cycle - HIV-1 - Desulfomicrobium orale.
KEGG pathway doa03250
Class: Genetic Information Processing > Information processing in viruses
